Organism: Garciella nitratireducens DSM 15102. Proteins placed by automatic annotation (unreviewed entries).

Sub-pathway: UDP from UMP (UMPK route)
Step 1 of 1: UMP kinase (EC 2.7.4.22). Genes: pyrH (SAMN02745973_00180, A0A1T4JX87)
  UMP + ATP = UDP + ADP [RHEA:24400]

Sub-pathway: CTP from UDP
Step 2 of 2: CTP synthase (glutamine hydrolyzing) (EC 6.3.4.2). Genes: pyrG (SAMN02745973_01349, A0A1T4MJ08)
  UTP + L-glutamine + ATP + H2O = CTP + L-glutamate + ADP + phosphate + 2 H(+) [RHEA:26426]
  L-glutamine + H2O = L-glutamate + NH4(+) [RHEA:15889]
  UTP + NH4(+) + ATP = CTP + ADP + phosphate + 2 H(+) [RHEA:16597]

Pathway: CTP biosynthesis via de novo pathway (pyrimidine metabolism) in Garciella nitratireducens DSM 15102.
